Organism: Musa acuminata
Source: PlantRegMap (part 5 of 10)
Method: promoter scan with the factor's binding motif, no further support

Genes with the motif in their promoter, continued:
GSMUA_Achr4G17160_001, GSMUA_Achr4G17200_001, GSMUA_Achr4G17220_001, GSMUA_Achr4G17230_001, GSMUA_Achr4G17240_001, GSMUA_Achr4G17250_001, GSMUA_Achr4G17270_001, GSMUA_Achr4G17300_001, GSMUA_Achr4G17360_001, GSMUA_Achr4G17370_001, GSMUA_Achr4G17380_001, GSMUA_Achr4G17390_001, GSMUA_Achr4G17400_001, GSMUA_Achr4G17410_001, GSMUA_Achr4G17420_001, GSMUA_Achr4G17450_001, GSMUA_Achr4G17460_001, GSMUA_Achr4G17480_001, GSMUA_Achr4G17490_001, GSMUA_Achr4G17500_001, GSMUA_Achr4G17540_001, GSMUA_Achr4G17580_001, GSMUA_Achr4G17590_001, GSMUA_Achr4G17610_001, GSMUA_Achr4G17630_001,
GSMUA_Achr4G17640_001, GSMUA_Achr4G17700_001, GSMUA_Achr4G17720_001, GSMUA_Achr4G17780_001, GSMUA_Achr4G17800_001, GSMUA_Achr4G17830_001, GSMUA_Achr4G17840_001, GSMUA_Achr4G17850_001, GSMUA_Achr4G17890_001, GSMUA_Achr4G17900_001, GSMUA_Achr4G17910_001, GSMUA_Achr4G17940_001, GSMUA_Achr4G17960_001, GSMUA_Achr4G18010_001, GSMUA_Achr4G18040_001, GSMUA_Achr4G18060_001, GSMUA_Achr4G18130_001, GSMUA_Achr4G18140_001, GSMUA_Achr4G18180_001, GSMUA_Achr4G18200_001, GSMUA_Achr4G18240_001, GSMUA_Achr4G18270_001, GSMUA_Achr4G18300_001, GSMUA_Achr4G18450_001, GSMUA_Achr4G18590_001,
GSMUA_Achr4G18600_001, GSMUA_Achr4G18650_001, GSMUA_Achr4G18670_001, GSMUA_Achr4G18680_001, GSMUA_Achr4G18700_001, GSMUA_Achr4G18730_001, GSMUA_Achr4G18760_001, GSMUA_Achr4G18790_001, GSMUA_Achr4G18890_001, GSMUA_Achr4G18940_001, GSMUA_Achr4G18970_001, GSMUA_Achr4G18990_001, GSMUA_Achr4G19010_001, GSMUA_Achr4G19040_001, GSMUA_Achr4G19060_001, GSMUA_Achr4G19090_001, GSMUA_Achr4G19120_001, GSMUA_Achr4G19130_001, GSMUA_Achr4G19230_001, GSMUA_Achr4G19290_001, GSMUA_Achr4G19320_001, GSMUA_Achr4G19330_001, GSMUA_Achr4G19350_001, GSMUA_Achr4G19360_001, GSMUA_Achr4G19470_001,
GSMUA_Achr4G19560_001, GSMUA_Achr4G19580_001, GSMUA_Achr4G19590_001, GSMUA_Achr4G19660_001, GSMUA_Achr4G19690_001, GSMUA_Achr4G19700_001, GSMUA_Achr4G19710_001, GSMUA_Achr4G19740_001, GSMUA_Achr4G19750_001, GSMUA_Achr4G19880_001, GSMUA_Achr4G19960_001, GSMUA_Achr4G19990_001, GSMUA_Achr4G20020_001, GSMUA_Achr4G20040_001, GSMUA_Achr4G20100_001, GSMUA_Achr4G20130_001, GSMUA_Achr4G20210_001, GSMUA_Achr4G20260_001, GSMUA_Achr4G20280_001, GSMUA_Achr4G20290_001, GSMUA_Achr4G20310_001, GSMUA_Achr4G20312_001, GSMUA_Achr4G20313_001, GSMUA_Achr4G20314_001, GSMUA_Achr4G20400_001,
GSMUA_Achr4G20420_001, GSMUA_Achr4G20430_001, GSMUA_Achr4G20432_001, GSMUA_Achr4G20440_001, GSMUA_Achr4G20450_001, GSMUA_Achr4G20460_001, GSMUA_Achr4G20540_001, GSMUA_Achr4G20550_001, GSMUA_Achr4G20580_001, GSMUA_Achr4G20590_001, GSMUA_Achr4G20600_001, GSMUA_Achr4G20650_001, GSMUA_Achr4G20660_001, GSMUA_Achr4G20740_001, GSMUA_Achr4G20770_001, GSMUA_Achr4G20830_001, GSMUA_Achr4G20870_001, GSMUA_Achr4G20890_001, GSMUA_Achr4G20920_001, GSMUA_Achr4G20970_001, GSMUA_Achr4G20980_001, GSMUA_Achr4G21000_001, GSMUA_Achr4G21010_001, GSMUA_Achr4G21020_001, GSMUA_Achr4G21030_001,
GSMUA_Achr4G21040_001, GSMUA_Achr4G21110_001, GSMUA_Achr4G21122_001, GSMUA_Achr4G21150_001, GSMUA_Achr4G21170_001, GSMUA_Achr4G21190_001, GSMUA_Achr4G21240_001, GSMUA_Achr4G21270_001, GSMUA_Achr4G21300_001, GSMUA_Achr4G21340_001, GSMUA_Achr4G21390_001, GSMUA_Achr4G21420_001, GSMUA_Achr4G21440_001, GSMUA_Achr4G21460_001, GSMUA_Achr4G21470_001, GSMUA_Achr4G21520_001, GSMUA_Achr4G21530_001, GSMUA_Achr4G21600_001, GSMUA_Achr4G21620_001, GSMUA_Achr4G21630_001, GSMUA_Achr4G21640_001, GSMUA_Achr4G21670_001, GSMUA_Achr4G21690_001, GSMUA_Achr4G21700_001, GSMUA_Achr4G21720_001,
GSMUA_Achr4G21760_001, GSMUA_Achr4G21770_001, GSMUA_Achr4G21790_001, GSMUA_Achr4G21830_001, GSMUA_Achr4G21840_001, GSMUA_Achr4G21850_001, GSMUA_Achr4G21910_001, GSMUA_Achr4G21940_001, GSMUA_Achr4G22120_001, GSMUA_Achr4G22130_001, GSMUA_Achr4G22170_001, GSMUA_Achr4G22180_001, GSMUA_Achr4G22230_001, GSMUA_Achr4G22260_001, GSMUA_Achr4G22270_001, GSMUA_Achr4G22290_001, GSMUA_Achr4G22300_001, GSMUA_Achr4G22310_001, GSMUA_Achr4G22320_001, GSMUA_Achr4G22390_001, GSMUA_Achr4G22440_001, GSMUA_Achr4G22500_001, GSMUA_Achr4G22530_001, GSMUA_Achr4G22550_001, GSMUA_Achr4G22570_001,
GSMUA_Achr4G22580_001, GSMUA_Achr4G22630_001, GSMUA_Achr4G22650_001, GSMUA_Achr4G22660_001, GSMUA_Achr4G22710_001, GSMUA_Achr4G22750_001, GSMUA_Achr4G22790_001, GSMUA_Achr4G22810_001, GSMUA_Achr4G22820_001, GSMUA_Achr4G22850_001, GSMUA_Achr4G22870_001, GSMUA_Achr4G22890_001, GSMUA_Achr4G22920_001, GSMUA_Achr4G22930_001, GSMUA_Achr4G22940_001, GSMUA_Achr4G22970_001, GSMUA_Achr4G22980_001, GSMUA_Achr4G23020_001, GSMUA_Achr4G23030_001, GSMUA_Achr4G23070_001, GSMUA_Achr4G23090_001, GSMUA_Achr4G23160_001, GSMUA_Achr4G23250_001, GSMUA_Achr4G23290_001, GSMUA_Achr4G23300_001,
GSMUA_Achr4G23440_001, GSMUA_Achr4G23480_001, GSMUA_Achr4G23490_001, GSMUA_Achr4G23520_001, GSMUA_Achr4G23540_001, GSMUA_Achr4G23650_001, GSMUA_Achr4G23690_001, GSMUA_Achr4G23770_001, GSMUA_Achr4G23780_001, GSMUA_Achr4G23790_001, GSMUA_Achr4G23810_001, GSMUA_Achr4G23820_001, GSMUA_Achr4G23840_001, GSMUA_Achr4G23890_001, GSMUA_Achr4G23930_001, GSMUA_Achr4G23970_001, GSMUA_Achr4G24010_001, GSMUA_Achr4G24030_001, GSMUA_Achr4G24040_001, GSMUA_Achr4G24070_001, GSMUA_Achr4G24120_001, GSMUA_Achr4G24140_001, GSMUA_Achr4G24200_001, GSMUA_Achr4G24230_001, GSMUA_Achr4G24250_001,
GSMUA_Achr4G24260_001, GSMUA_Achr4G24270_001, GSMUA_Achr4G24300_001, GSMUA_Achr4G24310_001, GSMUA_Achr4G24360_001, GSMUA_Achr4G24390_001, GSMUA_Achr4G24420_001, GSMUA_Achr4G24430_001, GSMUA_Achr4G24440_001, GSMUA_Achr4G24490_001, GSMUA_Achr4G24520_001, GSMUA_Achr4G24630_001, GSMUA_Achr4G24640_001, GSMUA_Achr4G24660_001, GSMUA_Achr4G24690_001, GSMUA_Achr4G24710_001, GSMUA_Achr4G24730_001, GSMUA_Achr4G24760_001, GSMUA_Achr4G24770_001, GSMUA_Achr4G24780_001, GSMUA_Achr4G24792_001, GSMUA_Achr4G24793_001, GSMUA_Achr4G24800_001, GSMUA_Achr4G24840_001, GSMUA_Achr4G24880_001,
GSMUA_Achr4G24930_001, GSMUA_Achr4G24970_001, GSMUA_Achr4G25050_001, GSMUA_Achr4G25080_001, GSMUA_Achr4G25120_001, GSMUA_Achr4G25200_001, GSMUA_Achr4G25210_001, GSMUA_Achr4G25212_001, GSMUA_Achr4G25213_001, GSMUA_Achr4G25220_001, GSMUA_Achr4G25230_001, GSMUA_Achr4G25240_001, GSMUA_Achr4G25250_001, GSMUA_Achr4G25270_001, GSMUA_Achr4G25280_001, GSMUA_Achr4G25390_001, GSMUA_Achr4G25420_001, GSMUA_Achr4G25430_001, GSMUA_Achr4G25470_001, GSMUA_Achr4G25480_001, GSMUA_Achr4G25490_001, GSMUA_Achr4G25520_001, GSMUA_Achr4G25560_001, GSMUA_Achr4G25570_001, GSMUA_Achr4G25610_001,
GSMUA_Achr4G25700_001, GSMUA_Achr4G25770_001, GSMUA_Achr4G25780_001, GSMUA_Achr4G25782_001, GSMUA_Achr4G25783_001, GSMUA_Achr4G25790_001, GSMUA_Achr4G25820_001, GSMUA_Achr4G25890_001, GSMUA_Achr4G25920_001, GSMUA_Achr4G25930_001, GSMUA_Achr4G25970_001, GSMUA_Achr4G25990_001, GSMUA_Achr4G26020_001, GSMUA_Achr4G26050_001, GSMUA_Achr4G26080_001, GSMUA_Achr4G26100_001, GSMUA_Achr4G26150_001, GSMUA_Achr4G26160_001, GSMUA_Achr4G26250_001, GSMUA_Achr4G26290_001, GSMUA_Achr4G26300_001, GSMUA_Achr4G26310_001, GSMUA_Achr4G26320_001, GSMUA_Achr4G26370_001, GSMUA_Achr4G26400_001,
GSMUA_Achr4G26410_001, GSMUA_Achr4G26420_001, GSMUA_Achr4G26440_001, GSMUA_Achr4G26530_001, GSMUA_Achr4G26570_001, GSMUA_Achr4G26620_001, GSMUA_Achr4G26640_001, GSMUA_Achr4G26670_001, GSMUA_Achr4G26710_001, GSMUA_Achr4G26782_001, GSMUA_Achr4G26820_001, GSMUA_Achr4G26830_001, GSMUA_Achr4G26870_001, GSMUA_Achr4G26880_001, GSMUA_Achr4G26910_001, GSMUA_Achr4G26920_001, GSMUA_Achr4G26980_001, GSMUA_Achr4G26990_001, GSMUA_Achr4G27010_001, GSMUA_Achr4G27070_001, GSMUA_Achr4G27110_001, GSMUA_Achr4G27123_001, GSMUA_Achr4G27160_001, GSMUA_Achr4G27180_001, GSMUA_Achr4G27190_001,
GSMUA_Achr4G27280_001, GSMUA_Achr4G27290_001, GSMUA_Achr4G27300_001, GSMUA_Achr4G27310_001, GSMUA_Achr4G27330_001, GSMUA_Achr4G27340_001, GSMUA_Achr4G27350_001, GSMUA_Achr4G27370_001, GSMUA_Achr4G27400_001, GSMUA_Achr4G27410_001, GSMUA_Achr4G27420_001, GSMUA_Achr4G27450_001, GSMUA_Achr4G27460_001, GSMUA_Achr4G27490_001, GSMUA_Achr4G27570_001, GSMUA_Achr4G27620_001, GSMUA_Achr4G27640_001, GSMUA_Achr4G27680_001, GSMUA_Achr4G27722_001, GSMUA_Achr4G27730_001, GSMUA_Achr4G27750_001, GSMUA_Achr4G27850_001, GSMUA_Achr4G27860_001, GSMUA_Achr4G27870_001, GSMUA_Achr4G27880_001,
GSMUA_Achr4G27920_001, GSMUA_Achr4G27930_001, GSMUA_Achr4G27940_001, GSMUA_Achr4G27980_001, GSMUA_Achr4G28020_001, GSMUA_Achr4G28030_001, GSMUA_Achr4G28040_001, GSMUA_Achr4G28150_001, GSMUA_Achr4G28190_001, GSMUA_Achr4G28200_001, GSMUA_Achr4G28210_001, GSMUA_Achr4G28220_001, GSMUA_Achr4G28230_001, GSMUA_Achr4G28250_001, GSMUA_Achr4G28270_001, GSMUA_Achr4G28280_001, GSMUA_Achr4G28310_001, GSMUA_Achr4G28320_001, GSMUA_Achr4G28340_001, GSMUA_Achr4G28360_001, GSMUA_Achr4G28452_001, GSMUA_Achr4G28453_001, GSMUA_Achr4G28480_001, GSMUA_Achr4G28510_001, GSMUA_Achr4G28520_001,
GSMUA_Achr4G28530_001, GSMUA_Achr4G28550_001, GSMUA_Achr4G28560_001, GSMUA_Achr4G28590_001, GSMUA_Achr4G28610_001, GSMUA_Achr4G28690_001, GSMUA_Achr4G28760_001, GSMUA_Achr4G28780_001, GSMUA_Achr4G28810_001, GSMUA_Achr4G28820_001, GSMUA_Achr4G28830_001, GSMUA_Achr4G28850_001, GSMUA_Achr4G28860_001, GSMUA_Achr4G28880_001, GSMUA_Achr4G28900_001, GSMUA_Achr4G28910_001, GSMUA_Achr4G28930_001, GSMUA_Achr4G28950_001, GSMUA_Achr4G29010_001, GSMUA_Achr4G29020_001, GSMUA_Achr4G29030_001, GSMUA_Achr4G29040_001, GSMUA_Achr4G29050_001, GSMUA_Achr4G29100_001, GSMUA_Achr4G29160_001,
GSMUA_Achr4G29200_001, GSMUA_Achr4G29280_001, GSMUA_Achr4G29290_001, GSMUA_Achr4G29340_001, GSMUA_Achr4G29400_001, GSMUA_Achr4G29440_001, GSMUA_Achr4G29450_001, GSMUA_Achr4G29460_001, GSMUA_Achr4G29473_001, GSMUA_Achr4G29490_001, GSMUA_Achr4G29590_001, GSMUA_Achr4G29600_001, GSMUA_Achr4G29610_001, GSMUA_Achr4G29630_001, GSMUA_Achr4G29650_001, GSMUA_Achr4G29670_001, GSMUA_Achr4G29680_001, GSMUA_Achr4G29690_001, GSMUA_Achr4G29710_001, GSMUA_Achr4G29730_001, GSMUA_Achr4G29780_001, GSMUA_Achr4G29830_001, GSMUA_Achr4G29840_001, GSMUA_Achr4G29870_001, GSMUA_Achr4G29880_001,
GSMUA_Achr4G29920_001, GSMUA_Achr4G29970_001, GSMUA_Achr4G29980_001, GSMUA_Achr4G29990_001, GSMUA_Achr4G30000_001, GSMUA_Achr4G30020_001, GSMUA_Achr4G30030_001, GSMUA_Achr4G30040_001, GSMUA_Achr4G30050_001, GSMUA_Achr4G30080_001, GSMUA_Achr4G30100_001, GSMUA_Achr4G30110_001, GSMUA_Achr4G30120_001, GSMUA_Achr4G30140_001, GSMUA_Achr4G30170_001, GSMUA_Achr4G30210_001, GSMUA_Achr4G30270_001, GSMUA_Achr4G30280_001, GSMUA_Achr4G30290_001, GSMUA_Achr4G30320_001, GSMUA_Achr4G30340_001, GSMUA_Achr4G30380_001, GSMUA_Achr4G30470_001, GSMUA_Achr4G30510_001, GSMUA_Achr4G30540_001,
GSMUA_Achr4G30560_001, GSMUA_Achr4G30570_001, GSMUA_Achr4G30590_001, GSMUA_Achr4G30610_001, GSMUA_Achr4G30690_001, GSMUA_Achr4G30730_001, GSMUA_Achr4G30860_001, GSMUA_Achr4G30880_001, GSMUA_Achr4G30940_001, GSMUA_Achr4G30960_001, GSMUA_Achr4G30970_001, GSMUA_Achr4G30990_001, GSMUA_Achr4G31000_001, GSMUA_Achr4G31040_001, GSMUA_Achr4G31050_001, GSMUA_Achr4G31080_001, GSMUA_Achr4G31140_001, GSMUA_Achr4G31220_001, GSMUA_Achr4G31230_001, GSMUA_Achr4G31310_001, GSMUA_Achr4G31330_001, GSMUA_Achr4G31380_001, GSMUA_Achr4G31460_001, GSMUA_Achr4G31480_001, GSMUA_Achr4G31500_001,
GSMUA_Achr4G31520_001, GSMUA_Achr4G31540_001, GSMUA_Achr4G31570_001, GSMUA_Achr4G31670_001, GSMUA_Achr4G31680_001, GSMUA_Achr4G31690_001, GSMUA_Achr4G31710_001, GSMUA_Achr4G31760_001, GSMUA_Achr4G31770_001, GSMUA_Achr4G31890_001, GSMUA_Achr4G31920_001, GSMUA_Achr4G31930_001, GSMUA_Achr4G31960_001, GSMUA_Achr4G31970_001, GSMUA_Achr4G32000_001, GSMUA_Achr4G32010_001, GSMUA_Achr4G32040_001, GSMUA_Achr4G32070_001, GSMUA_Achr4G32080_001, GSMUA_Achr4G32090_001, GSMUA_Achr4G32100_001, GSMUA_Achr4G32110_001, GSMUA_Achr4G32160_001, GSMUA_Achr4G32170_001, GSMUA_Achr4G32180_001,
GSMUA_Achr4G32200_001, GSMUA_Achr4G32230_001, GSMUA_Achr4G32240_001, GSMUA_Achr4G32270_001, GSMUA_Achr4G32320_001, GSMUA_Achr4G32330_001, GSMUA_Achr4G32340_001, GSMUA_Achr4G32360_001, GSMUA_Achr4G32370_001, GSMUA_Achr4G32400_001, GSMUA_Achr4G32440_001, GSMUA_Achr4G32460_001, GSMUA_Achr4G32530_001, GSMUA_Achr4G32550_001, GSMUA_Achr4G32560_001, GSMUA_Achr4G32570_001, GSMUA_Achr4G32590_001, GSMUA_Achr4G32592_001, GSMUA_Achr4G32620_001, GSMUA_Achr4G32630_001, GSMUA_Achr4G32650_001, GSMUA_Achr4G32700_001, GSMUA_Achr4G32750_001, GSMUA_Achr4G32760_001, GSMUA_Achr4G32780_001,
GSMUA_Achr4G32790_001, GSMUA_Achr4G32830_001, GSMUA_Achr4G32850_001, GSMUA_Achr4G32870_001, GSMUA_Achr4G32880_001, GSMUA_Achr4G32890_001, GSMUA_Achr4G32990_001, GSMUA_Achr4G33000_001, GSMUA_Achr4G33020_001, GSMUA_Achr4G33030_001, GSMUA_Achr4G33060_001, GSMUA_Achr4G33100_001, GSMUA_Achr4G33140_001, GSMUA_Achr4G33160_001, GSMUA_Achr4G33200_001, GSMUA_Achr4G33220_001, GSMUA_Achr4G33260_001, GSMUA_Achr4G33270_001, GSMUA_Achr4G33290_001, GSMUA_Achr4G33380_001, GSMUA_Achr4G33390_001, GSMUA_Achr4G33400_001, GSMUA_Achr4G33420_001, GSMUA_Achr4G33430_001, GSMUA_Achr4G33442_001,
GSMUA_Achr4G33512_001, GSMUA_Achr4G33513_001, GSMUA_Achr4G33520_001, GSMUA_Achr4G33540_001, GSMUA_Achr4G33570_001, GSMUA_Achr4G33630_001, GSMUA_Achr4G33660_001, GSMUA_Achr5G00080_001, GSMUA_Achr5G00090_001, GSMUA_Achr5G00170_001, GSMUA_Achr5G00200_001, GSMUA_Achr5G00230_001, GSMUA_Achr5G00260_001, GSMUA_Achr5G00290_001, GSMUA_Achr5G00330_001, GSMUA_Achr5G00340_001, GSMUA_Achr5G00440_001, GSMUA_Achr5G00480_001, GSMUA_Achr5G00500_001, GSMUA_Achr5G00510_001, GSMUA_Achr5G00530_001, GSMUA_Achr5G00560_001, GSMUA_Achr5G00570_001, GSMUA_Achr5G00590_001, GSMUA_Achr5G00640_001,
GSMUA_Achr5G00650_001, GSMUA_Achr5G00660_001, GSMUA_Achr5G00670_001, GSMUA_Achr5G00680_001, GSMUA_Achr5G00690_001, GSMUA_Achr5G00740_001, GSMUA_Achr5G00780_001, GSMUA_Achr5G00860_001, GSMUA_Achr5G00880_001, GSMUA_Achr5G00950_001, GSMUA_Achr5G00990_001, GSMUA_Achr5G01000_001, GSMUA_Achr5G01010_001, GSMUA_Achr5G01020_001, GSMUA_Achr5G01050_001, GSMUA_Achr5G01060_001, GSMUA_Achr5G01090_001, GSMUA_Achr5G01110_001, GSMUA_Achr5G01140_001, GSMUA_Achr5G01150_001, GSMUA_Achr5G01160_001, GSMUA_Achr5G01190_001, GSMUA_Achr5G01200_001, GSMUA_Achr5G01210_001, GSMUA_Achr5G01230_001,
GSMUA_Achr5G01240_001, GSMUA_Achr5G01280_001, GSMUA_Achr5G01290_001, GSMUA_Achr5G01300_001, GSMUA_Achr5G01310_001, GSMUA_Achr5G01420_001, GSMUA_Achr5G01430_001, GSMUA_Achr5G01500_001, GSMUA_Achr5G01510_001, GSMUA_Achr5G01530_001, GSMUA_Achr5G01570_001, GSMUA_Achr5G01590_001, GSMUA_Achr5G01630_001, GSMUA_Achr5G01660_001, GSMUA_Achr5G01690_001, GSMUA_Achr5G01700_001, GSMUA_Achr5G01710_001, GSMUA_Achr5G01720_001, GSMUA_Achr5G01770_001, GSMUA_Achr5G01780_001, GSMUA_Achr5G01850_001, GSMUA_Achr5G01860_001, GSMUA_Achr5G01870_001, GSMUA_Achr5G01920_001, GSMUA_Achr5G01950_001,
GSMUA_Achr5G01960_001, GSMUA_Achr5G01980_001, GSMUA_Achr5G02000_001, GSMUA_Achr5G02010_001, GSMUA_Achr5G02022_001, GSMUA_Achr5G02023_001, GSMUA_Achr5G02024_001, GSMUA_Achr5G02030_001, GSMUA_Achr5G02090_001, GSMUA_Achr5G02100_001, GSMUA_Achr5G02120_001, GSMUA_Achr5G02150_001, GSMUA_Achr5G02190_001, GSMUA_Achr5G02200_001, GSMUA_Achr5G02220_001, GSMUA_Achr5G02230_001, GSMUA_Achr5G02240_001, GSMUA_Achr5G02270_001, GSMUA_Achr5G02280_001, GSMUA_Achr5G02290_001, GSMUA_Achr5G02310_001, GSMUA_Achr5G02380_001, GSMUA_Achr5G02400_001, GSMUA_Achr5G02410_001, GSMUA_Achr5G02430_001,
GSMUA_Achr5G02510_001, GSMUA_Achr5G02530_001, GSMUA_Achr5G02580_001, GSMUA_Achr5G02610_001, GSMUA_Achr5G02612_001, GSMUA_Achr5G02613_001, GSMUA_Achr5G02650_001, GSMUA_Achr5G02690_001, GSMUA_Achr5G02700_001, GSMUA_Achr5G02740_001, GSMUA_Achr5G02750_001, GSMUA_Achr5G02810_001, GSMUA_Achr5G02830_001, GSMUA_Achr5G02840_001, GSMUA_Achr5G02910_001, GSMUA_Achr5G02920_001, GSMUA_Achr5G02930_001, GSMUA_Achr5G02940_001, GSMUA_Achr5G02990_001, GSMUA_Achr5G03040_001, GSMUA_Achr5G03042_001, GSMUA_Achr5G03070_001, GSMUA_Achr5G03090_001, GSMUA_Achr5G03100_001, GSMUA_Achr5G03110_001,
GSMUA_Achr5G03120_001, GSMUA_Achr5G03190_001, GSMUA_Achr5G03210_001, GSMUA_Achr5G03230_001, GSMUA_Achr5G03390_001, GSMUA_Achr5G03400_001, GSMUA_Achr5G03420_001, GSMUA_Achr5G03460_001, GSMUA_Achr5G03490_001, GSMUA_Achr5G03520_001, GSMUA_Achr5G03540_001, GSMUA_Achr5G03570_001, GSMUA_Achr5G03620_001, GSMUA_Achr5G03670_001, GSMUA_Achr5G03720_001, GSMUA_Achr5G03730_001, GSMUA_Achr5G03740_001, GSMUA_Achr5G03770_001, GSMUA_Achr5G03820_001, GSMUA_Achr5G03830_001, GSMUA_Achr5G03920_001, GSMUA_Achr5G03930_001, GSMUA_Achr5G03940_001, GSMUA_Achr5G04010_001, GSMUA_Achr5G04020_001,
GSMUA_Achr5G04070_001, GSMUA_Achr5G04110_001, GSMUA_Achr5G04130_001, GSMUA_Achr5G04170_001, GSMUA_Achr5G04180_001, GSMUA_Achr5G04200_001, GSMUA_Achr5G04310_001, GSMUA_Achr5G04340_001, GSMUA_Achr5G04392_001, GSMUA_Achr5G04420_001, GSMUA_Achr5G04440_001, GSMUA_Achr5G04450_001, GSMUA_Achr5G04472_001, GSMUA_Achr5G04480_001, GSMUA_Achr5G04500_001, GSMUA_Achr5G04540_001, GSMUA_Achr5G04610_001, GSMUA_Achr5G04620_001, GSMUA_Achr5G04650_001, GSMUA_Achr5G04670_001, GSMUA_Achr5G04710_001, GSMUA_Achr5G04770_001, GSMUA_Achr5G04800_001, GSMUA_Achr5G04830_001, GSMUA_Achr5G04870_001,
GSMUA_Achr5G04880_001, GSMUA_Achr5G04920_001, GSMUA_Achr5G04990_001, GSMUA_Achr5G05090_001, GSMUA_Achr5G05120_001, GSMUA_Achr5G05130_001, GSMUA_Achr5G05140_001, GSMUA_Achr5G05160_001, GSMUA_Achr5G05170_001, GSMUA_Achr5G05180_001, GSMUA_Achr5G05190_001, GSMUA_Achr5G05210_001, GSMUA_Achr5G05220_001, GSMUA_Achr5G05230_001, GSMUA_Achr5G05260_001, GSMUA_Achr5G05270_001, GSMUA_Achr5G05310_001, GSMUA_Achr5G05330_001, GSMUA_Achr5G05350_001, GSMUA_Achr5G05360_001, GSMUA_Achr5G05420_001, GSMUA_Achr5G05440_001, GSMUA_Achr5G05450_001, GSMUA_Achr5G05490_001, GSMUA_Achr5G05500_001,
GSMUA_Achr5G05570_001, GSMUA_Achr5G05600_001, GSMUA_Achr5G05610_001, GSMUA_Achr5G05640_001, GSMUA_Achr5G05660_001, GSMUA_Achr5G05680_001, GSMUA_Achr5G05750_001, GSMUA_Achr5G05780_001, GSMUA_Achr5G05790_001, GSMUA_Achr5G05792_001, GSMUA_Achr5G05820_001, GSMUA_Achr5G05840_001, GSMUA_Achr5G05880_001, GSMUA_Achr5G05910_001, GSMUA_Achr5G05940_001, GSMUA_Achr5G05960_001, GSMUA_Achr5G05970_001, GSMUA_Achr5G05980_001, GSMUA_Achr5G06040_001, GSMUA_Achr5G06050_001, GSMUA_Achr5G06070_001, GSMUA_Achr5G06130_001, GSMUA_Achr5G06160_001, GSMUA_Achr5G06190_001, GSMUA_Achr5G06200_001,
GSMUA_Achr5G06390_001, GSMUA_Achr5G06400_001, GSMUA_Achr5G06430_001, GSMUA_Achr5G06480_001, GSMUA_Achr5G06500_001, GSMUA_Achr5G06510_001, GSMUA_Achr5G06520_001, GSMUA_Achr5G06530_001, GSMUA_Achr5G06550_001, GSMUA_Achr5G06570_001, GSMUA_Achr5G06590_001, GSMUA_Achr5G06640_001, GSMUA_Achr5G06650_001, GSMUA_Achr5G06660_001, GSMUA_Achr5G06730_001, GSMUA_Achr5G06760_001, GSMUA_Achr5G06790_001, GSMUA_Achr5G06810_001, GSMUA_Achr5G06820_001, GSMUA_Achr5G06830_001, GSMUA_Achr5G06860_001, GSMUA_Achr5G06910_001, GSMUA_Achr5G06960_001, GSMUA_Achr5G07020_001, GSMUA_Achr5G07050_001,
GSMUA_Achr5G07090_001, GSMUA_Achr5G07110_001, GSMUA_Achr5G07150_001, GSMUA_Achr5G07160_001, GSMUA_Achr5G07220_001, GSMUA_Achr5G07240_001, GSMUA_Achr5G07262_001, GSMUA_Achr5G07290_001, GSMUA_Achr5G07410_001, GSMUA_Achr5G07420_001, GSMUA_Achr5G07430_001, GSMUA_Achr5G07460_001, GSMUA_Achr5G07470_001, GSMUA_Achr5G07480_001, GSMUA_Achr5G07510_001, GSMUA_Achr5G07530_001, GSMUA_Achr5G07550_001, GSMUA_Achr5G07580_001, GSMUA_Achr5G07640_001, GSMUA_Achr5G07660_001, GSMUA_Achr5G07680_001, GSMUA_Achr5G07720_001, GSMUA_Achr5G07730_001, GSMUA_Achr5G07760_001, GSMUA_Achr5G07800_001,
GSMUA_Achr5G07820_001, GSMUA_Achr5G07840_001, GSMUA_Achr5G07890_001, GSMUA_Achr5G07900_001, GSMUA_Achr5G07910_001, GSMUA_Achr5G07970_001, GSMUA_Achr5G08000_001, GSMUA_Achr5G08050_001, GSMUA_Achr5G08060_001, GSMUA_Achr5G08080_001, GSMUA_Achr5G08100_001, GSMUA_Achr5G08160_001, GSMUA_Achr5G08170_001, GSMUA_Achr5G08200_001, GSMUA_Achr5G08220_001, GSMUA_Achr5G08230_001, GSMUA_Achr5G08380_001, GSMUA_Achr5G08390_001, GSMUA_Achr5G08410_001, GSMUA_Achr5G08430_001, GSMUA_Achr5G08470_001, GSMUA_Achr5G08540_001, GSMUA_Achr5G08550_001, GSMUA_Achr5G08560_001, GSMUA_Achr5G08580_001,
GSMUA_Achr5G08620_001, GSMUA_Achr5G08730_001, GSMUA_Achr5G08770_001, GSMUA_Achr5G08790_001, GSMUA_Achr5G08850_001, GSMUA_Achr5G08880_001, GSMUA_Achr5G08900_001, GSMUA_Achr5G08910_001, GSMUA_Achr5G08920_001, GSMUA_Achr5G08930_001, GSMUA_Achr5G08980_001, GSMUA_Achr5G08990_001, GSMUA_Achr5G09010_001, GSMUA_Achr5G09050_001, GSMUA_Achr5G09080_001, GSMUA_Achr5G09100_001, GSMUA_Achr5G09190_001, GSMUA_Achr5G09270_001, GSMUA_Achr5G09280_001, GSMUA_Achr5G09300_001, GSMUA_Achr5G09310_001, GSMUA_Achr5G09370_001, GSMUA_Achr5G09380_001, GSMUA_Achr5G09400_001, GSMUA_Achr5G09420_001,
GSMUA_Achr5G09430_001, GSMUA_Achr5G09450_001, GSMUA_Achr5G09460_001, GSMUA_Achr5G09630_001, GSMUA_Achr5G09640_001, GSMUA_Achr5G09730_001, GSMUA_Achr5G09750_001, GSMUA_Achr5G09760_001, GSMUA_Achr5G09780_001, GSMUA_Achr5G09790_001, GSMUA_Achr5G09800_001, GSMUA_Achr5G09820_001, GSMUA_Achr5G09830_001, GSMUA_Achr5G09840_001, GSMUA_Achr5G09860_001, GSMUA_Achr5G09900_001, GSMUA_Achr5G09920_001, GSMUA_Achr5G09950_001, GSMUA_Achr5G09960_001, GSMUA_Achr5G09980_001, GSMUA_Achr5G10020_001, GSMUA_Achr5G10030_001, GSMUA_Achr5G10060_001, GSMUA_Achr5G10100_001, GSMUA_Achr5G10120_001,
GSMUA_Achr5G10140_001, GSMUA_Achr5G10150_001, GSMUA_Achr5G10160_001, GSMUA_Achr5G10180_001, GSMUA_Achr5G10190_001, GSMUA_Achr5G10200_001, GSMUA_Achr5G10220_001, GSMUA_Achr5G10230_001, GSMUA_Achr5G10240_001, GSMUA_Achr5G10250_001, GSMUA_Achr5G10270_001, GSMUA_Achr5G10320_001, GSMUA_Achr5G10330_001, GSMUA_Achr5G10450_001, GSMUA_Achr5G10470_001, GSMUA_Achr5G10510_001, GSMUA_Achr5G10520_001, GSMUA_Achr5G10550_001, GSMUA_Achr5G10580_001, GSMUA_Achr5G10610_001, GSMUA_Achr5G10640_001, GSMUA_Achr5G10650_001, GSMUA_Achr5G10690_001, GSMUA_Achr5G10720_001, GSMUA_Achr5G10730_001,
GSMUA_Achr5G10800_001, GSMUA_Achr5G10810_001, GSMUA_Achr5G10830_001, GSMUA_Achr5G10840_001, GSMUA_Achr5G10890_001, GSMUA_Achr5G10910_001, GSMUA_Achr5G10920_001, GSMUA_Achr5G10940_001, GSMUA_Achr5G10950_001, GSMUA_Achr5G10970_001, GSMUA_Achr5G10990_001, GSMUA_Achr5G11010_001, GSMUA_Achr5G11020_001, GSMUA_Achr5G11070_001, GSMUA_Achr5G11110_001, GSMUA_Achr5G11150_001, GSMUA_Achr5G11200_001, GSMUA_Achr5G11320_001, GSMUA_Achr5G11330_001, GSMUA_Achr5G11380_001, GSMUA_Achr5G11400_001, GSMUA_Achr5G11410_001, GSMUA_Achr5G11420_001, GSMUA_Achr5G11490_001, GSMUA_Achr5G11500_001,
GSMUA_Achr5G11540_001, GSMUA_Achr5G11560_001, GSMUA_Achr5G11562_001, GSMUA_Achr5G11572_001, GSMUA_Achr5G11610_001, GSMUA_Achr5G11630_001, GSMUA_Achr5G11650_001, GSMUA_Achr5G11670_001, GSMUA_Achr5G11770_001, GSMUA_Achr5G11850_001, GSMUA_Achr5G11880_001, GSMUA_Achr5G11940_001, GSMUA_Achr5G12000_001, GSMUA_Achr5G12050_001, GSMUA_Achr5G12070_001, GSMUA_Achr5G12160_001, GSMUA_Achr5G12180_001, GSMUA_Achr5G12220_001, GSMUA_Achr5G12300_001, GSMUA_Achr5G12310_001, GSMUA_Achr5G12360_001, GSMUA_Achr5G12420_001, GSMUA_Achr5G12440_001, GSMUA_Achr5G12482_001, GSMUA_Achr5G12490_001,
GSMUA_Achr5G12530_001, GSMUA_Achr5G12540_001, GSMUA_Achr5G12580_001, GSMUA_Achr5G12620_001, GSMUA_Achr5G12640_001, GSMUA_Achr5G12650_001, GSMUA_Achr5G12680_001, GSMUA_Achr5G12730_001, GSMUA_Achr5G12740_001, GSMUA_Achr5G12780_001, GSMUA_Achr5G12900_001, GSMUA_Achr5G12920_001, GSMUA_Achr5G12950_001, GSMUA_Achr5G13000_001, GSMUA_Achr5G13120_001, GSMUA_Achr5G13140_001, GSMUA_Achr5G13150_001, GSMUA_Achr5G13170_001, GSMUA_Achr5G13190_001, GSMUA_Achr5G13200_001, GSMUA_Achr5G13210_001, GSMUA_Achr5G13220_001, GSMUA_Achr5G13240_001, GSMUA_Achr5G13280_001, GSMUA_Achr5G13370_001,
GSMUA_Achr5G13390_001, GSMUA_Achr5G13410_001, GSMUA_Achr5G13420_001, GSMUA_Achr5G13430_001, GSMUA_Achr5G13460_001, GSMUA_Achr5G13470_001, GSMUA_Achr5G13500_001, GSMUA_Achr5G13520_001, GSMUA_Achr5G13560_001, GSMUA_Achr5G13570_001, GSMUA_Achr5G13580_001, GSMUA_Achr5G13612_001, GSMUA_Achr5G13620_001, GSMUA_Achr5G13650_001, GSMUA_Achr5G13652_001, GSMUA_Achr5G13660_001, GSMUA_Achr5G13670_001, GSMUA_Achr5G13710_001, GSMUA_Achr5G13750_001, GSMUA_Achr5G13760_001, GSMUA_Achr5G13770_001, GSMUA_Achr5G13780_001, GSMUA_Achr5G13830_001, GSMUA_Achr5G13880_001, GSMUA_Achr5G13910_001,
GSMUA_Achr5G13920_001, GSMUA_Achr5G13970_001, GSMUA_Achr5G14020_001, GSMUA_Achr5G14030_001, GSMUA_Achr5G14050_001, GSMUA_Achr5G14060_001, GSMUA_Achr5G14070_001, GSMUA_Achr5G14100_001, GSMUA_Achr5G14160_001, GSMUA_Achr5G14190_001, GSMUA_Achr5G14210_001, GSMUA_Achr5G14220_001, GSMUA_Achr5G14280_001, GSMUA_Achr5G14302_001, GSMUA_Achr5G14330_001, GSMUA_Achr5G14340_001, GSMUA_Achr5G14380_001, GSMUA_Achr5G14390_001, GSMUA_Achr5G14400_001, GSMUA_Achr5G14410_001, GSMUA_Achr5G14440_001, GSMUA_Achr5G14550_001, GSMUA_Achr5G14570_001, GSMUA_Achr5G14590_001, GSMUA_Achr5G14600_001,
GSMUA_Achr5G14640_001, GSMUA_Achr5G14660_001, GSMUA_Achr5G14670_001, GSMUA_Achr5G14700_001, GSMUA_Achr5G14770_001, GSMUA_Achr5G14790_001, GSMUA_Achr5G14810_001, GSMUA_Achr5G14830_001, GSMUA_Achr5G14840_001, GSMUA_Achr5G14860_001, GSMUA_Achr5G14870_001, GSMUA_Achr5G14880_001, GSMUA_Achr5G14930_001, GSMUA_Achr5G14970_001, GSMUA_Achr5G14980_001, GSMUA_Achr5G14990_001, GSMUA_Achr5G15010_001, GSMUA_Achr5G15040_001, GSMUA_Achr5G15050_001, GSMUA_Achr5G15060_001, GSMUA_Achr5G15110_001, GSMUA_Achr5G15130_001, GSMUA_Achr5G15170_001, GSMUA_Achr5G15190_001, GSMUA_Achr5G15192_001,
GSMUA_Achr5G15193_001, GSMUA_Achr5G15200_001, GSMUA_Achr5G15210_001, GSMUA_Achr5G15240_001, GSMUA_Achr5G15260_001, GSMUA_Achr5G15290_001, GSMUA_Achr5G15430_001, GSMUA_Achr5G15470_001, GSMUA_Achr5G15480_001, GSMUA_Achr5G15490_001, GSMUA_Achr5G15540_001, GSMUA_Achr5G15550_001, GSMUA_Achr5G15562_001, GSMUA_Achr5G15570_001, GSMUA_Achr5G15630_001, GSMUA_Achr5G15650_001, GSMUA_Achr5G15660_001, GSMUA_Achr5G15670_001, GSMUA_Achr5G15750_001, GSMUA_Achr5G15820_001, GSMUA_Achr5G15850_001, GSMUA_Achr5G15890_001, GSMUA_Achr5G15920_001, GSMUA_Achr5G15940_001, GSMUA_Achr5G15960_001,
GSMUA_Achr5G15970_001, GSMUA_Achr5G16000_001, GSMUA_Achr5G16030_001, GSMUA_Achr5G16040_001, GSMUA_Achr5G16050_001, GSMUA_Achr5G16060_001, GSMUA_Achr5G16140_001, GSMUA_Achr5G16150_001, GSMUA_Achr5G16170_001, GSMUA_Achr5G16200_001, GSMUA_Achr5G16220_001, GSMUA_Achr5G16240_001, GSMUA_Achr5G16250_001, GSMUA_Achr5G16360_001, GSMUA_Achr5G16390_001, GSMUA_Achr5G16400_001, GSMUA_Achr5G16410_001, GSMUA_Achr5G16450_001, GSMUA_Achr5G16490_001, GSMUA_Achr5G16520_001, GSMUA_Achr5G16570_001, GSMUA_Achr5G16640_001, GSMUA_Achr5G16730_001, GSMUA_Achr5G16750_001, GSMUA_Achr5G16870_001,
GSMUA_Achr5G16920_001, GSMUA_Achr5G16960_001, GSMUA_Achr5G16980_001, GSMUA_Achr5G17000_001, GSMUA_Achr5G17010_001, GSMUA_Achr5G17030_001, GSMUA_Achr5G17060_001, GSMUA_Achr5G17070_001, GSMUA_Achr5G17100_001, GSMUA_Achr5G17150_001, GSMUA_Achr5G17210_001, GSMUA_Achr5G17240_001, GSMUA_Achr5G17250_001, GSMUA_Achr5G17390_001, GSMUA_Achr5G17440_001, GSMUA_Achr5G17450_001, GSMUA_Achr5G17490_001, GSMUA_Achr5G17510_001, GSMUA_Achr5G17550_001, GSMUA_Achr5G17560_001, GSMUA_Achr5G17600_001, GSMUA_Achr5G17650_001, GSMUA_Achr5G17700_001, GSMUA_Achr5G17720_001, GSMUA_Achr5G17790_001,
GSMUA_Achr5G17890_001, GSMUA_Achr5G17990_001, GSMUA_Achr5G18060_001, GSMUA_Achr5G18080_001, GSMUA_Achr5G18100_001, GSMUA_Achr5G18120_001, GSMUA_Achr5G18130_001, GSMUA_Achr5G18140_001, GSMUA_Achr5G18160_001, GSMUA_Achr5G18190_001, GSMUA_Achr5G18290_001, GSMUA_Achr5G18320_001, GSMUA_Achr5G18360_001, GSMUA_Achr5G18380_001, GSMUA_Achr5G18390_001, GSMUA_Achr5G18420_001, GSMUA_Achr5G18460_001, GSMUA_Achr5G18500_001, GSMUA_Achr5G18560_001, GSMUA_Achr5G18600_001, GSMUA_Achr5G18640_001, GSMUA_Achr5G18660_001, GSMUA_Achr5G18670_001, GSMUA_Achr5G18690_001, GSMUA_Achr5G18700_001,
GSMUA_Achr5G18710_001, GSMUA_Achr5G18780_001, GSMUA_Achr5G18790_001, GSMUA_Achr5G18810_001, GSMUA_Achr5G18850_001, GSMUA_Achr5G18870_001, GSMUA_Achr5G18890_001, GSMUA_Achr5G18920_001, GSMUA_Achr5G18950_001, GSMUA_Achr5G18960_001, GSMUA_Achr5G18972_001, GSMUA_Achr5G18980_001, GSMUA_Achr5G19010_001, GSMUA_Achr5G19030_001, GSMUA_Achr5G19040_001, GSMUA_Achr5G19070_001, GSMUA_Achr5G19110_001, GSMUA_Achr5G19120_001, GSMUA_Achr5G19140_001, GSMUA_Achr5G19160_001, GSMUA_Achr5G19200_001, GSMUA_Achr5G19250_001, GSMUA_Achr5G19260_001, GSMUA_Achr5G19310_001, GSMUA_Achr5G19340_001,
GSMUA_Achr5G19360_001, GSMUA_Achr5G19420_001, GSMUA_Achr5G19450_001, GSMUA_Achr5G19480_001, GSMUA_Achr5G19500_001, GSMUA_Achr5G19510_001, GSMUA_Achr5G19540_001, GSMUA_Achr5G19542_001, GSMUA_Achr5G19550_001, GSMUA_Achr5G19590_001, GSMUA_Achr5G19600_001, GSMUA_Achr5G19610_001, GSMUA_Achr5G19630_001, GSMUA_Achr5G19680_001, GSMUA_Achr5G19690_001, GSMUA_Achr5G19720_001, GSMUA_Achr5G19750_001, GSMUA_Achr5G19810_001, GSMUA_Achr5G19870_001, GSMUA_Achr5G19890_001, GSMUA_Achr5G19930_001, GSMUA_Achr5G19940_001, GSMUA_Achr5G19950_001, GSMUA_Achr5G19980_001, GSMUA_Achr5G20010_001,
GSMUA_Achr5G20020_001, GSMUA_Achr5G20050_001, GSMUA_Achr5G20080_001, GSMUA_Achr5G20120_001, GSMUA_Achr5G20130_001, GSMUA_Achr5G20160_001, GSMUA_Achr5G20180_001, GSMUA_Achr5G20190_001, GSMUA_Achr5G20200_001, GSMUA_Achr5G20220_001, GSMUA_Achr5G20260_001, GSMUA_Achr5G20300_001, GSMUA_Achr5G20330_001, GSMUA_Achr5G20350_001, GSMUA_Achr5G20360_001, GSMUA_Achr5G20430_001, GSMUA_Achr5G20440_001, GSMUA_Achr5G20472_001, GSMUA_Achr5G20480_001, GSMUA_Achr5G20610_001, GSMUA_Achr5G20620_001, GSMUA_Achr5G20640_001, GSMUA_Achr5G20650_001, GSMUA_Achr5G20660_001, GSMUA_Achr5G20720_001,
GSMUA_Achr5G20760_001, GSMUA_Achr5G20770_001, GSMUA_Achr5G20790_001, GSMUA_Achr5G20850_001, GSMUA_Achr5G20860_001, GSMUA_Achr5G20880_001, GSMUA_Achr5G20910_001, GSMUA_Achr5G20940_001, GSMUA_Achr5G21000_001, GSMUA_Achr5G21010_001, GSMUA_Achr5G21040_001, GSMUA_Achr5G21070_001, GSMUA_Achr5G21090_001, GSMUA_Achr5G21160_001, GSMUA_Achr5G21170_001, GSMUA_Achr5G21220_001, GSMUA_Achr5G21230_001, GSMUA_Achr5G21250_001, GSMUA_Achr5G21260_001, GSMUA_Achr5G21270_001, GSMUA_Achr5G21320_001, GSMUA_Achr5G21330_001, GSMUA_Achr5G21370_001, GSMUA_Achr5G21380_001, GSMUA_Achr5G21390_001,
GSMUA_Achr5G21400_001, GSMUA_Achr5G21410_001, GSMUA_Achr5G21430_001, GSMUA_Achr5G21440_001, GSMUA_Achr5G21450_001, GSMUA_Achr5G21480_001, GSMUA_Achr5G21510_001, GSMUA_Achr5G21580_001, GSMUA_Achr5G21610_001, GSMUA_Achr5G21660_001, GSMUA_Achr5G21700_001, GSMUA_Achr5G21710_001, GSMUA_Achr5G21730_001, GSMUA_Achr5G21780_001, GSMUA_Achr5G21820_001, GSMUA_Achr5G21830_001, GSMUA_Achr5G21840_001, GSMUA_Achr5G21890_001, GSMUA_Achr5G21900_001, GSMUA_Achr5G21920_001, GSMUA_Achr5G21930_001, GSMUA_Achr5G22010_001, GSMUA_Achr5G22020_001, GSMUA_Achr5G22040_001, GSMUA_Achr5G22080_001,
GSMUA_Achr5G22110_001, GSMUA_Achr5G22180_001, GSMUA_Achr5G22190_001, GSMUA_Achr5G22210_001, GSMUA_Achr5G22240_001, GSMUA_Achr5G22250_001, GSMUA_Achr5G22310_001, GSMUA_Achr5G22330_001, GSMUA_Achr5G22360_001, GSMUA_Achr5G22390_001, GSMUA_Achr5G22600_001, GSMUA_Achr5G22690_001, GSMUA_Achr5G22720_001, GSMUA_Achr5G22760_001, GSMUA_Achr5G22770_001, GSMUA_Achr5G22800_001, GSMUA_Achr5G22810_001, GSMUA_Achr5G22860_001, GSMUA_Achr5G22872_001, GSMUA_Achr5G22910_001, GSMUA_Achr5G22950_001, GSMUA_Achr5G22980_001, GSMUA_Achr5G22990_001, GSMUA_Achr5G23010_001, GSMUA_Achr5G23020_001

Regulon: GSMUA_Achr11G09440_001 targets
